L-cysteine biosynthesis in Luteococcus japonicus LSP_Lj1

Class: Amino-acid biosynthesis. Proteins placed by automatic annotation (unreviewed entries).

Sub-pathway: L-cysteine from L-serine
Step 1 of 2: serine O-acetyltransferase (EC 2.3.1.30). Genes: FM114_13180 (A0A1R4KC08)
  L-serine + acetyl-CoA = O-acetyl-L-serine + CoA [RHEA:24560]
